O-Antigen nucleotide sugar biosynthesis - Bacillus albus
KEGG pathway balu00541
Organism: Bacillus albus (Prokaryotes > Bacteria > Bacilli > Bacillus)
The steps and any description are KEGG's general ones. This genome's genes are matched to them by orthology.
Class: Metabolism > Glycan biosynthesis and metabolism

[dTDP-L-Rha biosynthesis, Glc-1P => dTDP-L-Rha (module M00793, complete in this genome)]
1. D-Glucose 1-phosphate => dTDP-glucose. dTTP + D-Glucose 1-phosphate <=> Diphosphate + dTDP-glucose (R02328, EC 2.7.7.24). Catalysed by glucose-1-phosphate thymidylyltransferase: QRY64_08560.
2. dTDP-glucose => dTDP-4-oxo-6-deoxy-D-glucose. dTDP-glucose <=> dTDP-4-oxo-6-deoxy-D-glucose + H2O (R06513, EC 4.2.1.46). Catalysed by dTDP-glucose 4,6-dehydratase: rfbB (QRY64_08570).
3. dTDP-4-oxo-6-deoxy-D-glucose <=> dTDP-4-dehydro-beta-L-rhamnose (R06514, EC 5.1.3.13). Catalysed by dTDP-4-dehydrorhamnose 3,5-epimerase: rfbC (QRY64_08565).
4. dTDP-4-dehydro-beta-L-rhamnose => dTDP-L-rhamnose. dTDP-L-rhamnose + NADP+ <=> dTDP-4-dehydro-beta-L-rhamnose + NADPH + H+ (R02777, EC 1.1.1.133). Catalysed by dTDP-4-dehydrorhamnose reductase: rfbD (QRY64_08575).

[UDP-QuiNAc biosynthesis, UDP-GlcNAc => UDP-QuiNAc (module M01009, complete in this genome)]
1. UDP-N-acetyl-alpha-D-glucosamine => UDP-2-acetamido-4-dehydro-2,6-dideoxyglucose. UDP-N-acetyl-alpha-D-glucosamine <=> UDP-2-acetamido-4-dehydro-2,6-dideoxyglucose + H2O (R10266, EC 4.2.1.135). Catalysed by UDP-N-acetylglucosamine 4,6-dehydratase: QRY64_21365.
2. UDP-2-acetamido-4-dehydro-2,6-dideoxyglucose => UDP-2-acetamido-2,6-dideoxy-alpha-D-glucose. UDP-2-acetamido-4-dehydro-2,6-dideoxyglucose + NADPH + H+ <=> UDP-2-acetamido-2,6-dideoxy-alpha-D-glucose + NADP+ (R12556, EC 1.1.1.-). Catalysed by UDP-4-keto-6-deoxy-GlcNAc-4-reductase: QRY64_21360.

[UDP-XylNAc biosynthesis, UDP-GlcNAc => UDP-XylNAc (module M01005, complete in this genome)]
1. UDP-N-acetyl-alpha-D-glucosamine => UDP-N-acetyl-2-amino-2-deoxy-D-glucuronate. UDP-N-acetyl-alpha-D-glucosamine + 2 NAD+ + H2O <=> UDP-N-acetyl-2-amino-2-deoxy-D-glucuronate + 2 NADH + 2 H+ (R00421, EC 1.1.1.136). Catalysed by UDP-N-acetyl-D-glucosamine dehydrogenase: QRY64_04830.
2. UDP-N-acetyl-2-amino-2-deoxy-D-glucuronate => UDP-N-acetyl-alpha-D-xylosamine. UDP-N-acetyl-2-amino-2-deoxy-D-glucuronate <=> UDP-N-acetyl-alpha-D-xylosamine + CO2 (R13350, EC 4.1.1.128). Catalysed by UDP-N-acetyl-alpha-D-glucosaminuronate decarboxylase: QRY64_04835.

[CDP-Abe biosynthesis, Glc-1P => CDP-Abe (module M01030, partly present)]
1. D-Glucose 1-phosphate <=> CDP-glucose. CTP + D-Glucose 1-phosphate <=> Diphosphate + CDP-glucose (R00956, EC 2.7.7.33). Catalysed by glucose-1-phosphate cytidylyltransferase: rfbF (QRY64_19470).
2. CDP-glucose => CDP-4-dehydro-6-deoxy-D-glucose. CDP-glucose <=> CDP-4-dehydro-6-deoxy-D-glucose + H2O (R02426, EC 4.2.1.45). Catalysed by CDP-glucose 4,6-dehydratase: rfbG (QRY64_19475).
3. CDP-4-dehydro-6-deoxy-D-glucose => CDP-4-dehydro-3,6-dideoxy-D-glucose. Reaction R03391 or R03392. No gene is listed for this step.
4. CDP-4-dehydro-3,6-dideoxy-D-glucose => CDP-abequose. Reaction R08711. No gene is listed for this step.

[Further reactions]
- UDP-N-acetyl-alpha-D-glucosamine => UDP-2-acetamido-2,6-dideoxy-beta-L-arabino-hexos-4-ulose. UDP-N-acetyl-alpha-D-glucosamine <=> UDP-2-acetamido-2,6-dideoxy-beta-L-arabino-hexos-4-ulose + H2O (R09697, EC 4.2.1.115). Catalysed by UDP-N-acetylglucosamine 4,6-dehydratase: QRY64_21365.
- UDP-glucose => UDP-glucuronate. UDP-glucose + H2O + 2 NAD+ <=> UDP-glucuronate + 2 NADH + 2 H+ (R00286, EC 1.1.1.22). Catalysed by UDPglucose 6-dehydrogenase: QRY64_28725.
- dTDP-4-amino-4,6-dideoxy-D-glucose => dTDP-4-acetamido-4,6-dideoxy-D-glucose. Acetyl-CoA + dTDP-4-amino-4,6-dideoxy-D-glucose <=> CoA + dTDP-4-acetamido-4,6-dideoxy-D-glucose (R10174, EC 2.3.1.209). Catalysed by dTDP-4-amino-4,6-dideoxy-D-glucose acyltransferase: QRY64_01625, QRY64_11870.
- UDP-N-acetyl-alpha-D-glucosamine <=> UDP-N-acetyl-D-mannosamine (R00420, EC 5.1.3.14). Catalysed by UDP-N-acetylglucosamine 2-epimerase (non-hydrolysing): wecB (QRY64_28720).
- D-Mannose 1-phosphate <=> GDP-mannose. GTP + D-Mannose 1-phosphate <=> Diphosphate + GDP-mannose (R00885, EC 2.7.7.13). Catalysed by mannose-1-phosphate guanylyltransferase: QRY64_29105; mannose-1-phosphate guanylyltransferase / phosphomannomutase: QRY64_24255.
- D-Glucose 1-phosphate <=> UDP-glucose. UTP + D-Glucose 1-phosphate <=> Diphosphate + UDP-glucose (R00289, EC 2.7.7.9). Catalysed by UTP--glucose-1-phosphate uridylyltransferase: galU (QRY64_27545), bpsC (QRY64_29135).
- N-Acetyl-alpha-D-glucosamine 1-phosphate => UDP-N-acetyl-alpha-D-glucosamine. UTP + N-Acetyl-alpha-D-glucosamine 1-phosphate <=> Diphosphate + UDP-N-acetyl-alpha-D-glucosamine (R00416, EC 2.7.7.23). Catalysed by bifunctional UDP-N-acetylglucosamine pyrophosphorylase / glucosamine-1-phosphate N-acetyltransferase: glmU (QRY64_02625).

[Modules complete in this genome]
- dTDP-L-Rha biosynthesis, Glc-1P => dTDP-L-Rha (M00793)
- UDP-QuiNAc biosynthesis, UDP-GlcNAc => UDP-QuiNAc (M01009)
- UDP-XylNAc biosynthesis, UDP-GlcNAc => UDP-XylNAc (M01005)
